Sec pathway in Sutcliffiella cohnii DSM 6307

Genome GCF_002250055.1 (Bacilli); 7 of 9 orthologous groups present.

- SecA, Preprotein translocase subunit SecA (COG0653): BC6307_RS19710 (WP_066419140.1, 836 aa)
- SecE, Preprotein translocase subunit SecE (COG0690): BC6307_RS23610 (WP_066413994.1, 60 aa)
- SecG, Protein translocase subunit SecG (COG1314): BC6307_RS19285 (WP_066418127.1, 76 aa)
- SecY, Preprotein translocase subunit SecY (COG0201): BC6307_RS23785 (WP_066414090.1, 430 aa)
- Srp, Signal recognition particle GTPase Srp/Ffh (COG0541): BC6307_RS12760 (WP_066417660.1, 448 aa)
- FtsY, Signal recognition particle GTPase FtsY (COG0552): BC6307_RS12770 (WP_066417667.1, 329 aa)
- YidC, Membrane protein insertase Oxa1/YidC/SpoIIIJ (COG0706): BC6307_RS04210 (WP_066420218.1, 255 aa), BC6307_RS22960 (WP_066417434.1, 257 aa)
Not found in this genome: SecB (COG1952), Oxa1 (COG1422)
